Organism: Streptomyces coryli. Proteins placed by automatic annotation (unreviewed entries).

Sub-pathway: L-alanine and anthranilate from L-kynurenine
Step 1 of 1: kynureninase (EC 3.7.1.3). Genes: kynU (G5C51_19450, A0A6G4U4B9)
  L-kynurenine + H2O = anthranilate + L-alanine + H(+) [RHEA:16813]
  3-hydroxy-L-kynurenine + H2O = 3-hydroxyanthranilate + L-alanine + H(+) [RHEA:25143]

Pathway: L-kynurenine degradation (amino-acid degradation) in Streptomyces coryli.
